Organism: Photorhabdus namnaonensis. Proteins placed by automatic annotation (unreviewed entries).

Sub-pathway: 1,4-dihydroxy-2-naphthoate from chorismate
Step 1 of 7: isochorismate synthase (EC 5.4.4.2). Genes: menF (Phpb_01515, A0A1B8YK58)
  chorismate = isochorismate [RHEA:18985]
Step 2 of 7: 2-succinyl-5-enolpyruvyl-6-hydroxy-3-cyclohexene-1-carboxylic-acid synthase (EC 2.2.1.9). Genes: menD (Phpb_01516, A0A1B8YJZ7)
  isochorismate + 2-oxoglutarate + H(+) = 5-enolpyruvoyl-6-hydroxy-2-succinyl-cyclohex-3-ene-1-carboxylate + CO2 [RHEA:25593]
Step 3 of 7: 2-succinyl-6-hydroxy-2,4-cyclohexadiene-1-carboxylate synthase (EC 4.2.99.20). Genes: menH (Phpb_01517, A0A1B8YJZ8)
  5-enolpyruvoyl-6-hydroxy-2-succinyl-cyclohex-3-ene-1-carboxylate = (1R,6R)-6-hydroxy-2-succinyl-cyclohexa-2,4-diene-1-carboxylate + pyruvate [RHEA:25597]
Step 4 of 7: o-succinylbenzoate synthase (EC 4.2.1.113). Genes: menC (Phpb_01519, A0A1B8YJY4)
  (1R,6R)-6-hydroxy-2-succinyl-cyclohexa-2,4-diene-1-carboxylate = 2-succinylbenzoate + H2O [RHEA:10196]
Step 6 of 7: 1,4-dihydroxy-2-naphthoyl-CoA synthase (EC 4.1.3.36). Genes: menB (Phpb_01518, A0A1B8YJT5)
  2-succinylbenzoyl-CoA + H(+) = 1,4-dihydroxy-2-naphthoyl-CoA + H2O [RHEA:26562]
Step 7 of 7: 1,4-dihydroxy-2-naphthoyl-CoA hydrolase (EC 3.1.2.28). Genes: ydiI (Phpb_03563, A0A1B8YEL0)
  1,4-dihydroxy-2-naphthoyl-CoA + H2O = 1,4-dihydroxy-2-naphthoate + CoA + H(+) [RHEA:26309]

Pathway: 1,4-dihydroxy-2-naphthoate biosynthesis (quinol/quinone metabolism) in Photorhabdus namnaonensis.
